LOC106300247 targets
Brassica oleracea, PlantRegMap

Product: squamosa promoter-binding-like protein 15
Method: promoter motif matches that lie in conserved elements or pass the FunTFBS conservation filter

Targets with a functional binding site (FunTFBS) (26):
LOC106322802, LOC106325064, LOC106307883, LOC106325643, LOC106320189, LOC106336263, LOC106337246, LOC106336871, LOC106333383, LOC106292281, LOC106317838, LOC106309109, LOC106295434, LOC106297992, LOC106294036, LOC106304718, LOC106304843, LOC106313440, LOC106325969, LOC106339243, LOC106342281, LOC106343788, LOC106334348, LOC106298286, LOC106337102,
LOC106298695

Targets with a motif in a conserved element (122):
LOC106305083, LOC106310820, LOC106340660, LOC106332148, LOC106296323, LOC106336353, LOC106330593, LOC106304687, LOC106303119, LOC106308794, LOC106326536, LOC106306348, LOC106332375, LOC106317764, LOC106313978, LOC106325675, LOC106293597, LOC106309756, LOC106299591, LOC106329288, LOC106319755, LOC106310782, LOC106318836, LOC106325756, LOC106341659,
LOC106302288, LOC106338992, LOC106308030, LOC106294345, LOC106292299, LOC106304305, LOC106305480, LOC106315589, LOC106302265, LOC106321275, LOC106298148, LOC106316894, LOC106317735, LOC106309673, LOC106296026, LOC106296880, LOC106339258, LOC106311123, LOC106314038, LOC106328171, LOC106298979, LOC106309671, LOC106293482, LOC106320563, LOC106296961,
LOC106324226, LOC106331057, LOC106329098, LOC106340737, LOC106317760, LOC106317872, LOC106309179, LOC106341347, LOC106315550, LOC106333170, LOC106292915, LOC106296328, LOC106340412, LOC106326645, LOC106311016, LOC106301808, LOC106312133, LOC106306125, LOC106337193, LOC106334803, LOC106338993, LOC106341042, LOC106344150, LOC106306349, LOC106309398,
LOC106309814, LOC106320919, LOC106307421, LOC106328910, LOC106314475, LOC106340943, LOC106328297, LOC106338009, LOC106337043, LOC106303615, LOC106341068, LOC106341405, LOC106308823, LOC106336684, LOC106334894, LOC106339501, LOC106319879, LOC106299886, LOC106304637, LOC106315870, LOC106302239, LOC106313789, LOC106327124, LOC106302537, LOC106323158,
LOC106335375, LOC106308728, TRNAE-UUC, LOC106321048, LOC106330788, LOC106294579, LOC106306668, LOC106304692, LOC106312207, LOC106341617, LOC106341650, LOC106293715, LOC106301157, TRNAR-UCG, LOC106324278, LOC106305784, LOC106298650, LOC106301378, LOC106325014, LOC106295548, LOC106330215, LOC106304708
